A KEGG organism pathway
Organism: Protaetiibacter sp. SSC-01 (Prokaryotes > Bacteria > Actinomycetota > Protaetiibacter)
Derived from the reference map by orthology, which does not show that the pathway is active here.
Only part of this genome's gene assignments is listed here.

## Reactions
D-Glucuronolactone <=> D-Glucarate. D-Glucuronolactone + NAD+ + 2 H2O <=> D-Glucarate + NADH + H+ (R02957, EC 1.2.1.3). Catalysed by aldehyde dehydrogenase (NAD+): H4J02_06205.
2,5-Dioxopentanoate <=> 2-Oxoglutarate. 2,5-Dioxopentanoate + NADP+ + H2O <=> 2-Oxoglutarate + NADPH + H+ (R00264, EC 1.2.1.3). Catalysed by aldehyde dehydrogenase (NAD+): H4J02_06205.

This pathway is Ascorbate and aldarate metabolism - Protaetiibacter sp. SSC-01.
KEGG pathway proa00053
Class: Metabolism > Carbohydrate metabolism
